EMBL GEMs Frankia alni ACN14a ACN14A: Cysteine Metabolism
Organism: Frankia alni ACN14a ACN14A
9 reactions and 19 genes.
The model file names no subsystems; reactions are grouped by the subsystem or pathway that their identifiers have in BiGG, VMH, KEGG or MetaCyc, so a group may be only a fragment of its pathway.

- Cys-Gly + H2O → L-Cysteine + Glycine in the cytosol. Alanyl aminopeptidase (cys-gly) (EC 3.4.13.18), encoded by WP_011603035.1 or WP_011607146.1 or WP_041941155.1.
- L-Cysteine → L-Alanine + Sulfur in the cytosol. Cysteine desulfurase, encoded by WP_041941155.1.
- ATP + GTP + H2O + Sulfate → Adenosine 5'-phosphosulfate + GDP + Phosphate + Diphosphate in the cytosol. Sulfate adenyltransferase (EC 2.7.7.4), encoded by WP_009740529.1 or (WP_011603273.1 and WP_011603274.1).
- Adenosine 5'-phosphosulfate + ATP → ADP + H+ + 3'-Phosphoadenylyl sulfate in the cytosol. Adenylyl-sulfate kinase (EC 2.7.1.25), encoded by WP_011603271.1 or WP_011606736.1 or (WP_011603273.1 and WP_011603274.1).
- 3'-Phosphoadenylyl sulfate + Reduced thioredoxin → 2 H+ + Adenosine 3',5'-bisphosphate + Sulfite + Oxidized thioredoxin in the cytosol. Phosphoadenylyl-sulfate reductase (thioredoxin) (EC 1.8.4.8), encoded by WP_041938838.1 or WP_041941010.1.
- H2O + Adenosine 3',5'-bisphosphate → AMP + Phosphate in the cytosol. 3',5'-bisphosphate nucleotidase (EC 3.1.3.7), encoded by WP_041938651.1 or WP_041940333.1.
- Acetyl-CoA + L-Serine ⇌ O-Acetyl-L-serine + Coenzyme A in the cytosol. Serine O-acetyltransferase (EC 2.3.1.30), encoded by WP_011604498.1 or WP_011607137.1 or WP_011607307.1.
- O-Acetyl-L-serine + Hydrogen sulfide → Acetate + L-Cysteine + H+ in the cytosol. Cysteine synthase (EC 2.5.1.65), encoded by WP_011602690.1 or WP_011604325.1 or WP_011604497.1.
- O-Acetyl-L-serine + Thiosulfate → Acetate + S-Sulfo-L-cysteine in the cytosol. O-acetyl-L-serine sulfhydrylase (EC 2.5.1.47), encoded by WP_041939787.1.

Genes: WP_011603271.1, WP_011606736.1, WP_011603273.1, WP_011603274.1, WP_011603035.1, WP_011607146.1, WP_041941155.1, WP_041938651.1, WP_041940333.1, WP_011602690.1, WP_011604325.1, WP_011604497.1, WP_041938838.1, WP_041941010.1, WP_009740529.1, WP_011604498.1, WP_011607137.1, WP_011607307.1, WP_041939787.1